AGORA2 Treponema socranskii subsp paredis ATCC 35535: Fatty acid synthesis
Organism: Treponema socranskii subsp paredis ATCC 35535
113 reactions and 7 genes.

1. Fatty-Acid- Coenzyme A Ligase (Tetradecanoate), EC 6.2.1.3
   ATP + CoA + tetradecanoate (n-C14:0) -> AMP + Diphosphate + Tetradecanoyl-CoA (n-C14:0CoA)  (cytosol)
   Genes: HMPREF1221_RS05150 or HMPREF1221_RS00615 or HMPREF1221_RS09120

2. C160 Fatty Acid Activation, EC 6.2.1.3
   ATP + CoA + Hexadecanoate (n-C16:0) -> AMP + Palmitoyl-CoA (n-C16:0CoA) + Diphosphate  (cytosol)
   Genes: HMPREF1221_RS05150 or HMPREF1221_RS09120 or HMPREF1221_RS00615

3. Fatty-Acid- Coenzyme A Ligase (Hexadecenoate)
   ATP + CoA + Hexadecenoate (n-C16:1) <-> AMP + Hexadecenoyl-CoA (n-C16:1CoA) + Diphosphate  (cytosol)
   Genes: HMPREF1221_RS05150 or HMPREF1221_RS00615 or HMPREF1221_RS09120
   MetaNetX MNXR99156

4. C180 Fatty Acid Activation, EC 6.2.1.3
   ATP + CoA + octadecanoate (n-C18:0) -> AMP + Diphosphate + Stearoyl-CoA (n-C18:0CoA)  (cytosol)
   Genes: HMPREF1221_RS09120 or HMPREF1221_RS00615 or HMPREF1221_RS05150

5. C181 Fatty Acid Activation, EC 6.2.1.3
   ATP + CoA + octadecenoate (n-C18:1) -> AMP + Octadecenoyl-CoA (n-C18:1CoA) + Diphosphate  (cytosol)
   Genes: HMPREF1221_RS00615 or HMPREF1221_RS09120 or HMPREF1221_RS05150

6. fatty-acid--CoA ligase (ANTEISO15), EC 6.2.1.3
   ATP + CoA + Fatty acid (Anteiso-C15:0) <-> fa4coa,Anteiso-C15:0 CoA Anteisopentadecanoyl-CoA + AMP + Diphosphate  (cytosol)
   Genes: HMPREF1221_RS05150 or HMPREF1221_RS09120 or HMPREF1221_RS00615
   MetaNetX MNXR27602

7. fatty-acid--CoA ligase (ANTEISO17), EC 6.2.1.3
   ATP + CoA + Fatty acid (Anteiso-C17:0) <-> fa12coa,Anteiso-C17:0 CoA Anteisoheptadecanoyl-CoA + AMP + Diphosphate  (cytosol)
   Genes: HMPREF1221_RS05150 or HMPREF1221_RS00615 or HMPREF1221_RS09120
   MetaNetX MNXR27605

8. fatty-acid--CoA ligase (ISO14), EC 6.2.1.3
   ATP + CoA + Fatty acid (Iso-C14:0) <-> AMP + fa1coa,Iso-C14:0 CoA Isotetradecanoyl-CoA + Diphosphate  (cytosol)
   Genes: HMPREF1221_RS05150 or HMPREF1221_RS00615 or HMPREF1221_RS09120
   MetaNetX MNXR27601

9. fatty-acid--CoA ligase (ISO15), EC 6.2.1.3
   ATP + CoA + Fatty acid (Iso-C15:0) <-> AMP + fa3coa,Iso-C15:0 CoA Isopentadecanoyl-CoA + Diphosphate  (cytosol)
   Genes: HMPREF1221_RS09120 or HMPREF1221_RS00615 or HMPREF1221_RS05150
   MetaNetX MNXR27603

10. fatty-acid--CoA ligase (ISO16), EC 6.2.1.3
   ATP + CoA + Fatty acid (iso-C16:0) <-> AMP + fa6coa,Iso-C16:0 CoA Isohexadecanoyl-CoA + Diphosphate  (cytosol)
   Genes: HMPREF1221_RS00615 or HMPREF1221_RS09120 or HMPREF1221_RS05150
   MetaNetX MNXR27604

11. fatty-acid--CoA ligase (ISO17), EC 6.2.1.3
   ATP + CoA + Fatty acid (Iso-C17:0) <-> AMP + fa11coa, Iso-C17:0 CoA Isoheptadecanoyl-CoA + Diphosphate  (cytosol)
   Genes: HMPREF1221_RS05150 or HMPREF1221_RS00615 or HMPREF1221_RS09120
   MetaNetX MNXR27606

12. 3-hydroxyacyl-CoA dehydrogenase (acetoacetyl-CoA), EC 1.1.1.35
   Acetoacetyl-CoA + H+ + NADH <-> (S)-3-hydroxybutanoyl-CoA(4-) + NAD+  (cytosol)
   Genes: HMPREF1221_RS02820 and unknown gene
   MetaNetX MNXR2899

13. 3-hydroxyacyl-CoA dehydrogenase (3-oxohexanoyl-CoA), EC 1.1.1.35
   3-Oxohexanoyl-CoA + H+ + NADH <-> (S)-3-Hydroxyhexanoyl-CoA + NAD+  (cytosol)
   Genes: unknown gene and HMPREF1221_RS02820
   MetaNetX MNXR2901

14. 3-hydroxyacyl-CoA dehydrogenase (3-oxooctanoyl-CoA), EC 1.1.1.35
   3-Oxooctanoyl-CoA + H+ + NADH <-> (S)-3-Hydroxyoctanoyl-CoA + NAD+  (cytosol)
   Genes: HMPREF1221_RS02820 and unknown gene
   MetaNetX MNXR2902

15. 3-hydroxyacyl-CoA dehydrogenase (3-oxodecanoyl-CoA), EC 1.1.1.35
   3-Oxodecanoyl-CoA + H+ + NADH <-> (S)-3-Hydroxydecanoyl-CoA + NAD+  (cytosol)
   Genes: unknown gene and HMPREF1221_RS02820
   MetaNetX MNXR2903

16. 3-hydroxyacyl-CoA dehydrogenase (3-oxododecanoyl-CoA), EC 1.1.1.35
   3-Oxododecanoyl-CoA + H+ + NADH <-> (S)-3-Hydroxydodecanoyl-CoA + NAD+  (cytosol)
   Genes: HMPREF1221_RS02820 and unknown gene
   MetaNetX MNXR2904

17. 3-hydroxyacyl-CoA dehydrogenase (3-oxotetradecanoyl-CoA), EC 1.1.1.35
   3-Oxotetradecanoyl-CoA + H+ + NADH <-> (S)-3-Hydroxytetradecanoyl-CoA + NAD+  (cytosol)
   Genes: unknown gene and HMPREF1221_RS02820
   MetaNetX MNXR2905

18. 3-hydroxyacyl-CoA dehydrogenase (3-oxohexadecanoyl-CoA), EC 1.1.1.35
   3-oxopalmitoyl-CoA(4-) + H+ + NADH <-> (S)-3-Hydroxyhexadecanoyl-CoA + NAD+  (cytosol)
   Genes: unknown gene and HMPREF1221_RS02820
   MetaNetX MNXR2906

19. 3-hydroxyacyl-CoA dehydrogenase (2-Methylacetoacetyl-CoA), EC 1.1.1.35
   (2S,3S)-3-hydroxy-2-methylbutanoyl-CoA(4-) + NAD+ <-> 2-methylacetoacetyl-CoA(4-) + H+ + NADH  (cytosol)
   Genes: unknown gene and HMPREF1221_RS02820
   MetaNetX MNXR2909

20. 3-hydroxyadipyl-CoA dehydrogenase (NADH), EC 1.1.1.35
   (3S)-3-Hydroxyadipyl-CoA + NAD+ -> H+ + NADH + 3-Oxoadipyl-CoA  (cytosol)
   Genes: unknown gene and HMPREF1221_RS02820
   MetaNetX MNXR60328

21. 3-hydroxyacyl-[acyl-carrier-protein] dehydratase (n-C10:0), EC 4.2.1.59
   (R)-3-Hydroxydecanoyl-[acyl-carrier protein] -> H2O + trans-Dec-2-enoyl-[acyl-carrier protein]  (cytosol)
   MetaNetX MNXR68167

22. enoyl-[acyl-carrier-protein] reductase (NADH) (n-C10:0), EC 1.3.1.9
   H+ + NADH + trans-Dec-2-enoyl-[acyl-carrier protein] -> Decanoyl-ACP (n-C10:0ACP) + NAD+  (cytosol)
   MetaNetX MNXR68768

23. 3-oxoacyl-[acyl-carrier-protein] synthase (n-C12:0), EC 2.3.1.41
   Decanoyl-ACP (n-C10:0ACP) + H+ + Malonyl-[acyl-carrier protein] -> 3-Oxododecanoyl-[acyl-carrier protein] + acyl carrier protein + CO2  (cytosol)
   Genes: unknown gene and (HMPREF1221_RS07155 or HMPREF1221_RS03660)
   MetaNetX MNXR81381

24. 3-oxoacyl-[acyl-carrier-protein] reductase (n-C12:0), EC 1.1.1.100
   3-Oxododecanoyl-[acyl-carrier protein] + H+ + NADPH <-> (R)-3-Hydroxydodecanoyl-[acyl-carrier protein] + NADP+  (cytosol)
   Genes: HMPREF1221_RS07160
   MetaNetX MNXR68184

25. 3-hydroxyacyl-[acyl-carrier-protein] dehydratase (n-C12:0), EC 4.2.1.59
   (R)-3-Hydroxydodecanoyl-[acyl-carrier protein] -> H2O + trans-Dodec-2-enoyl-[acyl-carrier protein]  (cytosol)
   MetaNetX MNXR68168

26. enoyl-[acyl-carrier-protein] reductase (NADH) (n-C12:0), EC 1.3.1.9
   H+ + NADH + trans-Dodec-2-enoyl-[acyl-carrier protein] -> Dodecanoyl-ACP (n-C12:0ACP) + NAD+  (cytosol)
   MetaNetX MNXR68770

27. 3-oxoacyl-[acyl-carrier-protein] synthase (n-C14:0), EC 2.3.1.41
   Dodecanoyl-ACP (n-C12:0ACP) + H+ + Malonyl-[acyl-carrier protein] -> 3-Oxotetradecanoyl-[acyl-carrier protein] + acyl carrier protein + CO2  (cytosol)
   Genes: unknown gene and (HMPREF1221_RS07155 or HMPREF1221_RS03660)
   MetaNetX MNXR81382

28. 3-oxoacyl-[acyl-carrier-protein] reductase (n-C14:0), EC 1.1.1.100
   3-Oxotetradecanoyl-[acyl-carrier protein] + H+ + NADPH <-> (R)-3-Hydroxytetradecanoyl-[acyl-carrier protein] + NADP+  (cytosol)
   Genes: HMPREF1221_RS07160
   MetaNetX MNXR68185

29. 3-hydroxyacyl-[acyl-carrier-protein] dehydratase (n-C14:0), EC 4.2.1.59
   (R)-3-Hydroxytetradecanoyl-[acyl-carrier protein] -> H2O + trans-Tetradec-2-enoyl-[acyl-carrier protein]  (cytosol)
   MetaNetX MNXR68170

30. enoyl-[acyl-carrier-protein] reductase (NADH) (n-C14:0), EC 1.3.1.9
   H+ + NADH + trans-Tetradec-2-enoyl-[acyl-carrier protein] -> Myristoyl-ACP (n-C14:0ACP) + NAD+  (cytosol)
   MetaNetX MNXR68773

31. 3-oxoacyl-[acyl-carrier-protein] synthase (n-C16:0), EC 2.3.1.41
   H+ + Malonyl-[acyl-carrier protein] + Myristoyl-ACP (n-C14:0ACP) -> 3-Oxohexadecanoyl-[acyl-carrier protein] + acyl carrier protein + CO2  (cytosol)
   Genes: (HMPREF1221_RS07155 or HMPREF1221_RS03660) and unknown gene
   MetaNetX MNXR81383

32. 3-oxoacyl-[acyl-carrier-protein] reductase (n-C16:0), EC 1.1.1.100
   3-Oxohexadecanoyl-[acyl-carrier protein] + H+ + NADPH <-> R-3-hydroxypalmitoyl-[acyl-carrier protein] + NADP+  (cytosol)
   Genes: HMPREF1221_RS07160
   MetaNetX MNXR68186

33. 3-hydroxyacyl-[acyl-carrier-protein] dehydratase (n-C16:0), EC 4.2.1.59
   R-3-hydroxypalmitoyl-[acyl-carrier protein] -> H2O + trans-Hexadec-2-enoyl-[acyl-carrier protein]  (cytosol)
   MetaNetX MNXR68172

34. enoyl-[acyl-carrier-protein] reductase (NADH) (n-C16:0), EC 1.3.1.9
   H+ + NADH + trans-Hexadec-2-enoyl-[acyl-carrier protein] -> NAD+ + Palmitoyl-ACP (n-C16:0ACP)  (cytosol)
   MetaNetX MNXR74372

35. 3-oxoacyl-[acyl-carrier-protein] synthase (n-C18:0), EC 2.3.1.41
   H+ + Malonyl-[acyl-carrier protein] + Palmitoyl-ACP (n-C16:0ACP) -> 3-Oxooctadecanoyl-[acyl-carrier protein] + acyl carrier protein + CO2  (cytosol)
   Genes: (HMPREF1221_RS03660 or HMPREF1221_RS07155) and unknown gene
   MetaNetX MNXR79893

36. 3-oxoacyl-[acyl-carrier-protein] reductase (n-C18:0), EC 1.1.1.100
   3-Oxooctadecanoyl-[acyl-carrier protein] + H+ + NADPH <-> (R)-3-Hydroxyoctadecanoyl-[acyl-carrier protein] + NADP+  (cytosol)
   Genes: HMPREF1221_RS07160
   MetaNetX MNXR27735

37. 3-hydroxyacyl-[acyl-carrier-protein] dehydratase (n-C18:0), EC 4.2.1.59
   (R)-3-Hydroxyoctadecanoyl-[acyl-carrier protein] -> H2O + trans-octadec-2-enoyl-[acyl-carrier protein]  (cytosol)
   MetaNetX MNXR27736

38. enoyl-[acyl-carrier-protein] reductase (NADH) (n-C18:0), EC 1.3.1.9
   H+ + NADH + trans-octadec-2-enoyl-[acyl-carrier protein] -> NAD+ + Octadecanoyl-ACP (n-C18:0ACP)  (cytosol)
   MetaNetX MNXR27738

39. Fatty-acyl-ACP synthase (n-C14:0ACP), reversed
   acyl carrier protein + CO2 + H2O + Myristoyl-ACP (n-C14:0ACP) + 2 NADP+ -> Dodecanoyl-ACP (n-C12:0ACP) + 3 H+ + Malonyl-[acyl-carrier protein] + 2 NADPH  (cytosol)
   MetaNetX MNXR55397

40. 3-oxoacyl-[acyl-carrier-protein] synthase (n-C10:0), EC 2.3.1.41
   H+ + Malonyl-[acyl-carrier protein] + Octanoyl-ACP (n-C8:0ACP) -> 3-Oxodecanoyl-[acyl-carrier protein] + acyl carrier protein + CO2  (cytosol)
   Genes: unknown gene and (HMPREF1221_RS07155 or HMPREF1221_RS03660)
   MetaNetX MNXR81380

41. 3-oxoacyl-[acyl-carrier-protein] reductase (n-C10:0), EC 1.1.1.100
   3-Oxodecanoyl-[acyl-carrier protein] + H+ + NADPH <-> (R)-3-Hydroxydecanoyl-[acyl-carrier protein] + NADP+  (cytosol)
   Genes: HMPREF1221_RS07160
   MetaNetX MNXR68183

42. 10-methyl-undecanoyl-ACPmalonyl-[acyl-carrier-protein] C-acyltransferase (decarboxylating), EC 2.3.1.41
   10-methyl-undecanoyl-ACP + H+ + Malonyl-[acyl-carrier protein] -> 12-methyl-3-oxo-tridecanoyl-ACP + acyl carrier protein + CO2  (cytosol)
   Genes: unknown gene and (HMPREF1221_RS07155 or HMPREF1221_RS03660)
   MetaNetX MNXR47572

43. 12-methyl-3-oxo-tridecanoyl-ACPNADP+ oxidoreductase, EC 1.1.1.100
   12-methyl-3-oxo-tridecanoyl-ACP + H+ + NADPH <-> 12-methyl-3-hydroxy-tridecanoyl-ACP + NADP+  (cytosol)
   Genes: HMPREF1221_RS07160
   MetaNetX MNXR27700

44. 10-methyl-dodecanoyl-ACPmalonyl-[acyl-carrier-protein] C-acyltransferase (decarboxylating), EC 2.3.1.41
   10-methyl-dodecanoyl-ACP + H+ + Malonyl-[acyl-carrier protein] -> 12-methyl-3-oxo-tetra-decanoyl-ACP + acyl carrier protein + CO2  (cytosol)
   Genes: unknown gene and (HMPREF1221_RS03660 or HMPREF1221_RS07155)
   MetaNetX MNXR47558

45. 12-methyl-3-oxo-tetra-decanoyl-ACPNADP+ oxidoreductase, EC 1.1.1.100
   12-methyl-3-oxo-tetra-decanoyl-ACP + H+ + NADPH <-> 12-methyl-3-hydroxy-tetra-decanoyl-ACP + NADP+  (cytosol)
   Genes: HMPREF1221_RS07160
   MetaNetX MNXR27650

46. 12-methyl-3-hydroxy-tetra-decanoyl-ACP hydro-lyase, EC 4.2.1.59
   12-methyl-3-hydroxy-tetra-decanoyl-ACP -> 12-methyl-trans-tetra-dec-2-enoyl-ACP + H2O  (cytosol)
   MetaNetX MNXR27651

47. 12-methyl-trans-tetra-dec-2-enoyl-ACPNAD+ oxidoreductase (A-specific), EC 1.3.1.9
   12-methyl-trans-tetra-dec-2-enoyl-ACP + H+ + NADH -> 12-methyl-tetra-decanoyl-ACP + NAD+  (cytosol)
   MetaNetX MNXR27711

48. 12-methyl-tetra-decanoyl-ACPmalonyl-[acyl-carrier-protein] C-acyltransferase (decarboxylating), EC 2.3.1.41
   12-methyl-tetra-decanoyl-ACP + H+ + Malonyl-[acyl-carrier protein] -> 14-methyl-3-oxo-hexa-decanoyl-ACP + acyl carrier protein + CO2  (cytosol)
   Genes: (HMPREF1221_RS03660 or HMPREF1221_RS07155) and unknown gene
   MetaNetX MNXR47559

49. 14-methyl-3-oxo-hexa-decanoyl-ACPNADP+ oxidoreductase, EC 1.1.1.100
   14-methyl-3-oxo-hexa-decanoyl-ACP + H+ + NADPH <-> 14-methyl-3-hydroxy-hexa-decanoyl-ACP + NADP+  (cytosol)
   Genes: HMPREF1221_RS07160
   MetaNetX MNXR27654

50. 14-methyl-3-hydroxy-hexa-decanoyl-ACP hydro-lyase, EC 4.2.1.59
   14-methyl-3-hydroxy-hexa-decanoyl-ACP -> 14-methyl-trans-hexa-dec-2-enoyl-ACP + H2O  (cytosol)
   MetaNetX MNXR27655

51. 14-methyl-trans-hexa-dec-2-enoyl-ACPNAD+ oxidoreductase (A-specific), EC 1.3.1.9
   14-methyl-trans-hexa-dec-2-enoyl-ACP + H+ + NADH -> 14-methyl-hexa-decanoyl-ACP + NAD+  (cytosol)
   MetaNetX MNXR27712

52. 11-methyl-dodecanoyl-ACPmalonyl-[acyl-carrier-protein] C-acyltransferase (decarboxylating), EC 2.3.1.41
   11-methyl-dodecanoyl-ACP + H+ + Malonyl-[acyl-carrier protein] -> 13-methyl-3-oxo-tetra-decanoyl-ACP + acyl carrier protein + CO2  (cytosol)
   Genes: (HMPREF1221_RS07155 or HMPREF1221_RS03660) and unknown gene
   MetaNetX MNXR47565

53. 13-methyl-3-oxo-tetra-decanoyl-ACPNADP+ oxidoreductase, EC 1.1.1.100
   13-methyl-3-oxo-tetra-decanoyl-ACP + H+ + NADPH <-> 13-methyl-3-hydroxy-tetra-decanoyl-ACP + NADP+  (cytosol)
   Genes: HMPREF1221_RS07160
   MetaNetX MNXR27675

54. 13-methyl-3-hydroxy-tetra-decanoyl-ACP hydro-lyase, EC 4.2.1.59
   13-methyl-3-hydroxy-tetra-decanoyl-ACP -> 13-methyl-trans-tetra-dec-2-enoyl-ACP + H2O  (cytosol)
   MetaNetX MNXR27676

55. 13-methyl-trans-tetra-dec-2-enoyl-ACPNAD+ oxidoreductase (A-specific), EC 1.3.1.9
   13-methyl-trans-tetra-dec-2-enoyl-ACP + H+ + NADH -> 13-methyl-tetra-decanoyl-ACP + NAD+  (cytosol)
   MetaNetX MNXR27717

56. 13-methyl-tetra-decanoyl-ACPmalonyl-[acyl-carrier-protein] C-acyltransferase (decarboxylating), EC 2.3.1.41
   13-methyl-tetra-decanoyl-ACP + H+ + Malonyl-[acyl-carrier protein] -> 15-methyl-3-oxo-hexa-decanoyl-ACP + acyl carrier protein + CO2  (cytosol)
   Genes: unknown gene and (HMPREF1221_RS07155 or HMPREF1221_RS03660)
   MetaNetX MNXR47566

57. 15-methyl-3-oxo-hexa-decanoyl-ACPNADP+ oxidoreductase, EC 1.1.1.100
   15-methyl-3-oxo-hexa-decanoyl-ACP + H+ + NADPH <-> 15-methyl-3-hydroxy-hexa-decanoyl-ACP + NADP+  (cytosol)
   Genes: HMPREF1221_RS07160
   MetaNetX MNXR27679

58. 15-methyl-3-hydroxy-hexa-decanoyl-ACP hydro-lyase, EC 4.2.1.59
   15-methyl-3-hydroxy-hexa-decanoyl-ACP -> 15-methyl-trans-hexa-dec-2-enoyl-ACP + H2O  (cytosol)
   MetaNetX MNXR27680

59. 15-methyl-trans-hexa-dec-2-enoyl-ACPNAD+ oxidoreductase (A-specific), EC 1.3.1.9
   15-methyl-trans-hexa-dec-2-enoyl-ACP + H+ + NADH -> 15-methyl-hexa-decanoyl-ACP + NAD+  (cytosol)
   MetaNetX MNXR27718

60. 12-methyl-tridecanoyl-ACPmalonyl-[acyl-carrier-protein] C-acyltransferase (decarboxylating), EC 2.3.1.41
   12-methyl-tridecanoyl-ACP + H+ + Malonyl-[acyl-carrier protein] -> 14-methyl-3-oxo-pentadecanoyl-ACP + acyl carrier protein + CO2  (cytosol)
   Genes: (HMPREF1221_RS07155 or HMPREF1221_RS03660) and unknown gene
   MetaNetX MNXR47573

61. 14-methyl-3-oxo-pentadecanoyl-ACPNADP+ oxidoreductase, EC 1.1.1.100
   14-methyl-3-oxo-pentadecanoyl-ACP + H+ + NADPH <-> 14-methyl-3-hydroxy-pentadecanoyl-ACP + NADP+  (cytosol)
   Genes: HMPREF1221_RS07160
   MetaNetX MNXR27704

62. 2-methylpropionyl-ACPmalonyl-[acyl-carrier-protein] C-acyltransferase (decarboxylating), EC 2.3.1.41
   2-methylpropionyl-ACP,isobutyryl-ACP + H+ + Malonyl-[acyl-carrier protein] -> 4-methyl-3-oxo-pentanoyl-ACP + acyl carrier protein + CO2  (cytosol)
   Genes: unknown gene and (HMPREF1221_RS03660 or HMPREF1221_RS07155)
   MetaNetX MNXR47568

63. 4-methyl-3-oxo-pentanoyl-ACPNADP+ oxidoreductase, EC 1.1.1.100
   4-methyl-3-oxo-pentanoyl-ACP + H+ + NADPH <-> 4-methyl-3-hydroxy-pentanoyl-ACP + NADP+  (cytosol)
   Genes: HMPREF1221_RS07160
   MetaNetX MNXR27684

64. 3-methylbutanoyl-ACPmalonyl-[acyl-carrier-protein] C-acyltransferase (decarboxylating), EC 2.3.1.41
   3-methylbutanoyl-ACP,isovaleryl-ACP + H+ + Malonyl-[acyl-carrier protein] -> 5-methyl-3-oxo-hexanoyl-ACP + acyl carrier protein + CO2  (cytosol)
   Genes: (HMPREF1221_RS03660 or HMPREF1221_RS07155) and unknown gene
   MetaNetX MNXR47561

65. 5-methyl-3-oxo-hexanoyl-ACPNADP+ oxidoreductase, EC 1.1.1.100
   5-methyl-3-oxo-hexanoyl-ACP + H+ + NADPH <-> 5-methyl-3-hydroxy-hexanoyl-ACP + NADP+  (cytosol)
   Genes: HMPREF1221_RS07160
   MetaNetX MNXR27659

66. 5-methyl-3-hydroxy-hexanoyl-ACP hydro-lyase, EC 4.2.1.59
   5-methyl-3-hydroxy-hexanoyl-ACP -> 5-methyl-trans-hex-2-enoyl-ACP + H2O  (cytosol)
   MetaNetX MNXR27660

67. 5-methyl-trans-hex-2-enoyl-ACPNAD+ oxidoreductase (A-specific), EC 1.3.1.9
   5-methyl-trans-hex-2-enoyl-ACP + H+ + NADH -> 5-methyl-hexanoyl-ACP + NAD+  (cytosol)
   MetaNetX MNXR27713

68. 5-methyl-hexanoyl-ACPmalonyl-[acyl-carrier-protein] C-acyltransferase (decarboxylating), EC 2.3.1.41
   5-methyl-hexanoyl-ACP + H+ + Malonyl-[acyl-carrier protein] -> 7-methyl-3-oxo-octanoyl-ACP + acyl carrier protein + CO2  (cytosol)
   Genes: (HMPREF1221_RS03660 or HMPREF1221_RS07155) and unknown gene
   MetaNetX MNXR47562

69. 7-methyl-3-oxo-octanoyl-ACPNADP+ oxidoreductase, EC 1.1.1.100
   7-methyl-3-oxo-octanoyl-ACP + H+ + NADPH <-> 7-methyl-3-hydroxy-octanoyl-ACP + NADP+  (cytosol)
   Genes: HMPREF1221_RS07160
   MetaNetX MNXR27663

70. 7-methyl-3-hydroxy-octanoyl-ACP hydro-lyase, EC 4.2.1.59
   7-methyl-3-hydroxy-octanoyl-ACP -> 7-methyl-trans-oct-2-enoyl-ACP + H2O  (cytosol)
   MetaNetX MNXR27664

71. 7-methyl-trans-oct-2-enoyl-ACPNAD+ oxidoreductase (A-specific), EC 1.3.1.9
   7-methyl-trans-oct-2-enoyl-ACP + H+ + NADH -> 7-methyl-octanoyl-ACP + NAD+  (cytosol)
   MetaNetX MNXR27714

72. 7-methyl-octanoyl-ACPmalonyl-[acyl-carrier-protein] C-acyltransferase (decarboxylating), EC 2.3.1.41
   7-methyl-octanoyl-ACP + H+ + Malonyl-[acyl-carrier protein] -> 9-methyl-3-oxo-decanoyl-ACP + acyl carrier protein + CO2  (cytosol)
   Genes: unknown gene and (HMPREF1221_RS07155 or HMPREF1221_RS03660)
   MetaNetX MNXR47563

73. 9-methyl-3-oxo-decanoyl-ACPNADP+ oxidoreductase, EC 1.1.1.100
   9-methyl-3-oxo-decanoyl-ACP + H+ + NADPH <-> 9-methyl-3-hydroxy-decanoyl-ACP + NADP+  (cytosol)
   Genes: HMPREF1221_RS07160
   MetaNetX MNXR27667

74. 9-methyl-3-hydroxy-decanoyl-ACP hydro-lyase, EC 4.2.1.59
   9-methyl-3-hydroxy-decanoyl-ACP -> 9-methyl-trans-dec-2-enoyl-ACP + H2O  (cytosol)
   MetaNetX MNXR27668

75. 9-methyl-trans-dec-2-enoyl-ACPNAD+ oxidoreductase (A-specific), EC 1.3.1.9
   9-methyl-trans-dec-2-enoyl-ACP + H+ + NADH -> 9-methyl-decanoyl-ACP + NAD+  (cytosol)
   MetaNetX MNXR27715

76. 9-methyl-decanoyl-ACPmalonyl-[acyl-carrier-protein] C-acyltransferase (decarboxylating), EC 2.3.1.41
   9-methyl-decanoyl-ACP + H+ + Malonyl-[acyl-carrier protein] -> 11-methyl-3-oxo-dodecanoyl-ACP + acyl carrier protein + CO2  (cytosol)
   Genes: unknown gene and (HMPREF1221_RS07155 or HMPREF1221_RS03660)
   MetaNetX MNXR47564

77. 11-methyl-3-oxo-dodecanoyl-ACPNADP+ oxidoreductase, EC 1.1.1.100
   11-methyl-3-oxo-dodecanoyl-ACP + H+ + NADPH <-> 11-methyl-3-hydroxy-dodecanoyl-ACP + NADP+  (cytosol)
   Genes: HMPREF1221_RS07160
   MetaNetX MNXR27671

78. 11-methyl-3-hydroxy-dodecanoyl-ACP hydro-lyase, EC 4.2.1.59
   11-methyl-3-hydroxy-dodecanoyl-ACP -> 11-methyl-trans-dodec-2-enoyl-ACP + H2O  (cytosol)
   MetaNetX MNXR27672

79. 11-methyl-trans-dodec-2-enoyl-ACPNAD+ oxidoreductase (A-specific), EC 1.3.1.9
   11-methyl-trans-dodec-2-enoyl-ACP + H+ + NADH -> 11-methyl-dodecanoyl-ACP + NAD+  (cytosol)
   MetaNetX MNXR27716

80. 4-methyl-3-oxo-hexanoyl-ACPmalonyl-[acyl-carrier-protein] C-acyltransferase (decarboxylating), EC 2.3.1.41
   2-methylbutanoyl-ACP,2-methylbutyryl-ACP + H+ + Malonyl-[acyl-carrier protein] -> 4-methyl-3-oxo-hexanoyl-ACP + acyl carrier protein + CO2  (cytosol)
   Genes: (HMPREF1221_RS07155 or HMPREF1221_RS03660) and unknown gene
   MetaNetX MNXR47554

81. 4-methyl-3-oxo-hexanoyl-ACPNADP+ oxidoreductase, EC 1.1.1.100
   4-methyl-3-oxo-hexanoyl-ACP + H+ + NADPH <-> 4-methyl-3-hydroxy-hexanoyl-ACP + NADP+  (cytosol)
   Genes: HMPREF1221_RS07160
   MetaNetX MNXR27634

82. 4-methyl-3-hydroxy-hexanoyl-ACP hydro-lyase, EC 4.2.1.59
   4-methyl-3-hydroxy-hexanoyl-ACP -> 4-methyl-trans-hex-2-enoyl-ACP + H2O  (cytosol)
   MetaNetX MNXR27635

83. 4-methyl-trans-hex-2-enoyl-ACPNAD+ oxidoreductase (A-specific), EC 1.3.1.9
   4-methyl-trans-hex-2-enoyl-ACP + H+ + NADH -> 4-methyl-hexanoyl-ACP + NAD+  (cytosol)
   MetaNetX MNXR27707

84. 4-methyl-hexanoyl-ACPmalonyl-[acyl-carrier-protein] C-acyltransferase (decarboxylating), EC 2.3.1.41
   4-methyl-hexanoyl-ACP + H+ + Malonyl-[acyl-carrier protein] -> 6-methyl-3-oxo-octanoyl-ACP + acyl carrier protein + CO2  (cytosol)
   Genes: (HMPREF1221_RS03660 or HMPREF1221_RS07155) and unknown gene
   MetaNetX MNXR47555

85. 6-methyl-3-oxo-octanoyl-ACPNADP+ oxidoreductase, EC 1.1.1.100
   6-methyl-3-oxo-octanoyl-ACP + H+ + NADPH <-> 6-methyl-3-hydroxy-octanoyl-ACP + NADP+  (cytosol)
   Genes: HMPREF1221_RS07160
   MetaNetX MNXR27638

86. 6-methyl-3-hydroxy-octanoyl-ACP hydro-lyase, EC 4.2.1.59
   6-methyl-3-hydroxy-octanoyl-ACP -> 6-methyl-trans-oct-2-enoyl-ACP + H2O  (cytosol)
   MetaNetX MNXR27639

87. 6-methyl-trans-oct-2-enoyl-ACPNAD+ oxidoreductase (A-specific), EC 1.3.1.9
   6-methyl-trans-oct-2-enoyl-ACP + H+ + NADH -> 6-methyl-octanoyl-ACP + NAD+  (cytosol)
   MetaNetX MNXR27708

88. 6-methyl-octanoyl-ACPmalonyl-[acyl-carrier-protein] C-acyltransferase (decarboxylating), EC 2.3.1.41
   6-methyl-octanoyl-ACP + H+ + Malonyl-[acyl-carrier protein] -> 8-methyl-3-oxo-decanoyl-ACP + acyl carrier protein + CO2  (cytosol)
   Genes: unknown gene and (HMPREF1221_RS07155 or HMPREF1221_RS03660)
   MetaNetX MNXR47556

89. 8-methyl-3-oxo-decanoyl-ACPNADP+ oxidoreductase, EC 1.1.1.100
   8-methyl-3-oxo-decanoyl-ACP + H+ + NADPH <-> 8-methyl-3-hydroxy-decanoyl-ACP + NADP+  (cytosol)
   Genes: HMPREF1221_RS07160
   MetaNetX MNXR27642

90. 8-methyl-3-hydroxy-decanoyl-ACP hydro-lyase, EC 4.2.1.59
   8-methyl-3-hydroxy-decanoyl-ACP -> 8-methyl-trans-dec-2-enoyl-ACP + H2O  (cytosol)
   MetaNetX MNXR27643

91. 8-methyl-trans-dec-2-enoyl-ACPNAD+ oxidoreductase (A-specific), EC 1.3.1.9
   8-methyl-trans-dec-2-enoyl-ACP + H+ + NADH -> 8-methyl-decanoyl-ACP + NAD+  (cytosol)
   MetaNetX MNXR27709

92. 8-methyl-decanoyl-ACPmalonyl-[acyl-carrier-protein] C-acyltransferase (decarboxylating), EC 2.3.1.41
   8-methyl-decanoyl-ACP + H+ + Malonyl-[acyl-carrier protein] -> 10-methyl-3-oxo-dodecanoyl-ACP + acyl carrier protein + CO2  (cytosol)
   Genes: unknown gene and (HMPREF1221_RS03660 or HMPREF1221_RS07155)
   MetaNetX MNXR47557

93. 10-methyl-3-oxo-dodecanoyl-ACPNADP+ oxidoreductase, EC 1.1.1.100
   10-methyl-3-oxo-dodecanoyl-ACP + H+ + NADPH <-> 10-methyl-3-hydroxy-dodecanoyl-ACP + NADP+  (cytosol)
   Genes: HMPREF1221_RS07160
   MetaNetX MNXR27646

94. 10-methyl-3-hydroxy-dodecanoyl-ACP hydro-lyase, EC 4.2.1.59
   10-methyl-3-hydroxy-dodecanoyl-ACP -> 10-methyl-trans-dodec-2-enoyl-ACP + H2O  (cytosol)
   MetaNetX MNXR27647

95. 10-methyl-trans-dodec-2-enoyl-ACPNAD+ oxidoreductase (A-specific), EC 1.3.1.9
   10-methyl-trans-dodec-2-enoyl-ACP + H+ + NADH -> 10-methyl-dodecanoyl-ACP + NAD+  (cytosol)
   MetaNetX MNXR27710

96. 4-methyl-pentanoyl-ACPmalonyl-[acyl-carrier-protein] C-acyltransferase (decarboxylating), EC 2.3.1.41
   4-methyl-pentanoyl-ACP + H+ + Malonyl-[acyl-carrier protein] -> 6-methyl-3-oxo-heptanoyl-ACP + acyl carrier protein + CO2  (cytosol)
   Genes: unknown gene and (HMPREF1221_RS03660 or HMPREF1221_RS07155)
   MetaNetX MNXR47569

97. 6-methyl-3-oxo-heptanoyl-ACPNADP+ oxidoreductase, EC 1.1.1.100
   6-methyl-3-oxo-heptanoyl-ACP + H+ + NADPH <-> 6-methyl-3-hydroxy-heptanoyl-ACP + NADP+  (cytosol)
   Genes: HMPREF1221_RS07160
   MetaNetX MNXR27688

98. 3-oxoacyl-[acyl-carrier-protein] synthase (n-C6:0), EC 2.3.1.41
   Butyryl-ACP (n-C4:0ACP) + H+ + Malonyl-[acyl-carrier protein] -> 3-Oxohexanoyl-[acyl-carrier protein] + acyl carrier protein + CO2  (cytosol)
   Genes: unknown gene and (HMPREF1221_RS03660 or HMPREF1221_RS07155)
   MetaNetX MNXR81385

99. 3-oxoacyl-[acyl-carrier-protein] reductase (n-C6:0), EC 1.1.1.100
   3-Oxohexanoyl-[acyl-carrier protein] + H+ + NADPH <-> (R)-3-Hydroxyhexanoyl-[acyl-carrier protein] + NADP+  (cytosol)
   Genes: HMPREF1221_RS07160
   MetaNetX MNXR68190

100. 3-hydroxyacyl-[acyl-carrier-protein] dehydratase (n-C6:0), EC 4.2.1.59
   (R)-3-Hydroxyhexanoyl-[acyl-carrier protein] -> H2O + trans-Hex-2-enoyl-[acyl-carrier protein]  (cytosol)
   MetaNetX MNXR68177

101. enoyl-[acyl-carrier-protein] reductase (NADH) (n-C6:0), EC 1.3.1.9
   H+ + NADH + trans-Hex-2-enoyl-[acyl-carrier protein] -> Hexanoyl-ACP (n-C6:0ACP) + NAD+  (cytosol)
   MetaNetX MNXR68780

102. 3-oxoacyl-[acyl-carrier-protein] synthase (n-C8:0), EC 2.3.1.41
   H+ + Hexanoyl-ACP (n-C6:0ACP) + Malonyl-[acyl-carrier protein] -> 3-Oxooctanoyl-[acyl-carrier protein] + acyl carrier protein + CO2  (cytosol)
   Genes: (HMPREF1221_RS03660 or HMPREF1221_RS07155) and unknown gene
   MetaNetX MNXR81386

103. 3-oxoacyl-[acyl-carrier-protein] reductase (n-C8:0), EC 1.1.1.100
   3-Oxooctanoyl-[acyl-carrier protein] + H+ + NADPH <-> (R)-3-Hydroxyoctanoyl-[acyl-carrier protein] + NADP+  (cytosol)
   Genes: HMPREF1221_RS07160
   MetaNetX MNXR68191

104. 3-hydroxyacyl-[acyl-carrier-protein] dehydratase (n-C8:0), EC 4.2.1.59
   (R)-3-Hydroxyoctanoyl-[acyl-carrier protein] -> H2O + trans-Oct-2-enoyl-[acyl-carrier protein]  (cytosol)
   MetaNetX MNXR68178

105. enoyl-[acyl-carrier-protein] reductase (NADH) (n-C8:0), EC 1.3.1.9
   H+ + NADH + trans-Oct-2-enoyl-[acyl-carrier protein] -> NAD+ + Octanoyl-ACP (n-C8:0ACP)  (cytosol)
   MetaNetX MNXR68782

106. 6-methyl-heptanoyl-ACPmalonyl-[acyl-carrier-protein] C-acyltransferase (decarboxylating), EC 2.3.1.41
   6-methyl-heptanoyl-ACP + H+ + Malonyl-[acyl-carrier protein] -> 8-methyl-3-oxo-nonanoyl-ACP + acyl carrier protein + CO2  (cytosol)
   Genes: (HMPREF1221_RS03660 or HMPREF1221_RS07155) and unknown gene
   MetaNetX MNXR47570

107. 8-methyl-3-oxo-nonanoyl-ACPNADP+ oxidoreductase, EC 1.1.1.100
   8-methyl-3-oxo-nonanoyl-ACP + H+ + NADPH <-> 8-methyl-3-hydroxy-nonanoyl-ACP + NADP+  (cytosol)
   Genes: HMPREF1221_RS07160
   MetaNetX MNXR27692

108. 8-methyl-nonanoyl-ACPmalonyl-[acyl-carrier-protein] C-acyltransferase (decarboxylating), EC 2.3.1.41
   8-methyl-nonanoyl-ACP + H+ + Malonyl-[acyl-carrier protein] -> 10-methyl-3-oxo-undecanoyl-ACP + acyl carrier protein + CO2  (cytosol)
   Genes: unknown gene and (HMPREF1221_RS07155 or HMPREF1221_RS03660)
   MetaNetX MNXR47571

109. 10-methyl-3-oxo-undecanoyl-ACPNADP+ oxidoreductase, EC 1.1.1.100
   10-methyl-3-oxo-undecanoyl-ACP + H+ + NADPH <-> 10-methyl-3-hydroxy-undecanoyl-ACP + NADP+  (cytosol)
   Genes: HMPREF1221_RS07160
   MetaNetX MNXR27696

110. beta-ketoacyl-ACP synthase, EC 2.3.1.41
   Acetyl-ACP + H+ + Malonyl-[acyl-carrier protein] -> acyl carrier protein + Acetoacetyl-ACP + CO2  (cytosol)
   Genes: unknown gene and (HMPREF1221_RS03660 or HMPREF1221_RS07155)
   MetaNetX MNXR83172

111. 3-oxoacyl-[acyl-carrier-protein] reductase (n-C4:0), EC 1.1.1.100
   Acetoacetyl-ACP + H+ + NADPH <-> (3R)-3-Hydroxyacyl-[acyl-carrier protein] + NADP+  (cytosol)
   Genes: HMPREF1221_RS07160
   MetaNetX MNXR74285

112. 3-hydroxyacyl-[acyl-carrier-protein] dehydratase (n-C4:0), EC 4.2.1.59
   (3R)-3-Hydroxyacyl-[acyl-carrier protein] -> But-2-enoyl-[acyl-carrier protein] + H2O  (cytosol)
   MetaNetX MNXR71008

113. enoyl-[acyl-carrier-protein] reductase (NADH) (n-C4:0), EC 1.3.1.9
   But-2-enoyl-[acyl-carrier protein] + H+ + NADH -> Butyryl-ACP (n-C4:0ACP) + NAD+  (cytosol)

Genes: HMPREF1221_RS07160, HMPREF1221_RS07155, HMPREF1221_RS03660, HMPREF1221_RS05150, HMPREF1221_RS00615, HMPREF1221_RS09120, HMPREF1221_RS02820